EMBL GEMs Moraxella nonliquefaciens CCUG 348: Histidine metabolism
Organism: Moraxella nonliquefaciens CCUG 348
14 reactions and 13 genes.
The model file names no subsystems; reactions are grouped by the subsystem or pathway that their identifiers have in BiGG, VMH, KEGG or MetaCyc, so a group may be only a fragment of its pathway.

reaction | equation | compartment | EC | gene rule | PMID
Phosphoribosylpyrophosphate synthetase | ATP + Alpha-D-Ribose 5-phosphate <-> AMP + H+ + 5-Phospho-alpha-D-ribose 1-diphosphate | cytosol | 2.7.6.1 | I6G26_RS03490 [WP_066888481_1] | -
ATP phosphoribosyltransferase | ATP + 5-Phospho-alpha-D-ribose 1-diphosphate -> Diphosphate + 1-(5-Phosphoribosyl)-ATP | cytosol | 2.4.2.17 | WP_066884627.1 | -
Phosphoribosyl-ATP pyrophosphatase | H2O + 1-(5-Phosphoribosyl)-ATP -> H+ + Diphosphate + 1-(5-Phosphoribosyl)-AMP | cytosol | 3.6.1.31 | hisIE [WP_067008969_1] | -
Phosphoribosyl-AMP cyclohydrolase | H2O + 1-(5-Phosphoribosyl)-AMP -> 1-(5-Phosphoribosyl)-5-[(5-phosphoribosylamino)methylideneamino]imidazole-4-carboxamide | cytosol | 3.5.4.19 | hisIE [WP_067008969_1] | -
1-(5-phosphoribosyl)-5-[(5-phosphoribosylamino)methylideneamino)imidazole-4-carboxamide isomerase | 1-(5-Phosphoribosyl)-5-[(5-phosphoribosylamino)methylideneamino]imidazole-4-carboxamide <-> 5-[(5-phospho-1-deoxyribulos-1-ylamino)methylideneamino]-1-(5-phosphoribosyl)imidazole-4-carboxamide | cytosol | 5.3.1.16 | hisA [WP_067007798_1] | -
Imidazole-glycerol-3-phosphate synthase | L-Glutamine + 5-[(5-phospho-1-deoxyribulos-1-ylamino)methylideneamino]-1-(5-phosphoribosyl)imidazole-4-carboxamide -> 5-Amino-1-(5-Phospho-D-ribosyl)imidazole-4-carboxamide + D-erythro-1-(Imidazol-4-yl)glycerol 3-phosphate + L-Glutamate + H+ | cytosol | 4.1.3.- | hisF [WP_066893143_1] and hisH [WP_067007801_1] | -
Imidazoleglycerol-phosphate dehydratase | D-erythro-1-(Imidazol-4-yl)glycerol 3-phosphate -> H2O + 3-(Imidazol-4-yl)-2-oxopropyl phosphate | cytosol | 4.2.1.19 | hisB [WP_066893149_1] | -
Histidinol-phosphate transaminase | L-Glutamate + 3-(Imidazol-4-yl)-2-oxopropyl phosphate -> 2-Oxoglutarate + L-Histidinol phosphate | cytosol | 2.6.1.9 | hisC [WP_067007804_1] | -
Histidinol-phosphatase | H2O + L-Histidinol phosphate -> L-Histidinol + Phosphate | cytosol | 3.1.3.15 | hisB [WP_066893149_1] | -
Histidinol dehydrogenase | H2O + L-Histidinol + 2 NAD+ -> 3 H+ + L-Histidine + 2 NADH | cytosol | 1.1.1.23 | hisD [WP_067007807_1] | -
Histidase r | L-Histidine -> Ammonium + Urocanate | cytosol | 4.3.1.3 | hutH [WP_067009442_1] | -
Urocanase | H2O + Urocanate -> 4-Imidazolone-5-propanoate | cytosol | 4.2.1.49 | hutU [WP_067009437_1] | -
Imidazolonepropionase | H2O + 4-Imidazolone-5-propanoate -> H+ + N-Formimidoyl-L-glutamate | cytosol | 3.5.2.7 | hutI [WP_067009447_1] | -
Formimidoylglutamase | H+ + H2O + N-Formimidoyl-L-glutamate -> L-Glutamate + Formamide | cytosol | 3.5.3.8 | hutG [WP_067009444_1] | -